Tryptophan metabolism in Mesorhizobium loti MAFF303099
Subsystem of AGORA2 Mesorhizobium loti MAFF303099, a genome-scale metabolic model of Mesorhizobium loti MAFF303099, version 2.01. It holds 12 reactions and 17 genes.
Reactions are grouped by the subsystem they have in other AGORA2 strains.

reaction | equation | compartment | EC | gene rule | PMID
ACACT1r: Acetyl Coenzyme A C-Acetyltransferase | 2 Acetyl-CoA <=> Acetoacetyl-CoA + CoA | cytoplasm | 2.3.1.9 | g.571.peg.3526 or g.571.peg.5003 or g.571.peg.2553 or g.571.peg.2974 or g.571.peg.3526 | -
ANS: anthranilate synthase | chorismate + L-glutamine => anthranilate + L-glutamate + H+ + Pyruvate | cytoplasm | 4.1.3.27 | 266835.9.2222_1_2.peg or 266835.9.2222_1_2.peg | -
ANPRT: anthranilate phosphoribosyltransferase | anthranilate + 5-Phospho-alpha-D-ribose 1-diphosphate => Diphosphate + N-(5-Phospho-D-ribosyl)anthranilate | cytoplasm | 2.4.2.18 | 266835.9.491_5.peg | -
PRAI: phosphoribosylanthranilate isomerase | N-(5-Phospho-D-ribosyl)anthranilate <=> 1-(2-Carboxyphenylamino)-1-deoxy-D-ribulose 5-phosphate | cytoplasm | 5.3.1.24 | 266835.9.4004_6.peg | -
IGPS: indole-3-glycerol-phosphate synthase | 1-(2-Carboxyphenylamino)-1-deoxy-D-ribulose 5-phosphate + H+ => C-(3-Indolyl)-glycerol 3-phosphate + CO2 + H2O | cytoplasm | 4.1.1.48 | 266835.9.492_9.peg | -
TRPS1: tryptophan synthase (indoleglycerol phosphate) | C-(3-Indolyl)-glycerol 3-phosphate + L-serine => Glyceraldehyde 3-phosphate + H2O + L-tryptophan | cytoplasm | 4.2.1.20 | 266835.9.4005_11.peg or 266835.9.4006_10.peg | -
LTDCL: L-Tryptophan Decarboxy-Lyase | H+ + L-tryptophan => CO2 + Tryptamine | cytoplasm | 4.1.1.28 | g.571.peg.5912 or g.571.peg.2272 | -
TRPO2: L-Tryptophan:Oxygen 2, 3-Oxidoreductase (Decyclizing) | O2 + L-tryptophan => N-formyl-L-kynurenine | cytoplasm | 1.13.11.11, 1.13.11.52 | g.571.peg.4147 or g.571.peg.4147 | -
TRPS3: tryptophan synthase (indoleglycerol phosphate) | C-(3-Indolyl)-glycerol 3-phosphate => Glyceraldehyde 3-phosphate + Indole | cytoplasm | 4.1.2.8, 4.2.1.20 | 266835.1.peg.3902 or 266835.1.peg.3903 | -
TRPS2: tryptophan synthase (indole) | Indole + L-serine => H2O + L-tryptophan | cytoplasm | 4.2.1.122, 4.2.1.20 | 266835.1.peg.3902 or 266835.1.peg.3903 | -
ANS2: anthranilate synthase 2 | chorismate + Ammonium => anthranilate + H2O + H+ + Pyruvate | cytoplasm | 4.1.3.27 | 266835.1.peg.2139 | -
HKYNH: 3-Hydroxy-L-Kynurenine Hydrolase | H2O + 3-hydroxy-L-kynurenine => 3-hydroxyanthranilate + L-alanine | cytoplasm | 3.7.1.3 | g.571.peg.4308 | -

Genes: g.571.peg.3526, g.571.peg.5003, g.571.peg.2553, g.571.peg.2974, 266835.9.491_5.peg, 266835.9.2222_1_2.peg, 266835.1.peg.2139, g.571.peg.4308, 266835.9.492_9.peg, g.571.peg.5912, g.571.peg.2272, 266835.9.4004_6.peg, g.571.peg.4147, 266835.9.4005_11.peg, 266835.9.4006_10.peg, 266835.1.peg.3902, 266835.1.peg.3903